Myo-inositol biosynthesis in Neogobius melanostomus

Class: Polyol metabolism. Proteins placed by automatic annotation (unreviewed entries).

Sub-pathway: myo-inositol from D-glucose 6-phosphate
Step 1 of 2: inositol-3-phosphate synthase (EC 5.5.1.4). Genes: ENSNMLG00000022293.1 (A0A8C6UEK6), ENSNMLG00000022296.1 (A0A8C6UIQ7)
  D-glucose 6-phosphate = 1D-myo-inositol 3-phosphate [RHEA:10716]
Step 2 of 2: inositol-phosphate phosphatase (EC 3.1.3.25). Genes: ENSNMLG00000020996.1 (A0A8C6UEM2)
  a myo-inositol phosphate + H2O = myo-inositol + phosphate [RHEA:24056]
Step 2 of 2: inositol-phosphate phosphatase (EC 3.1.3.25); D-galactose 1-phosphate phosphatase (EC 3.1.3.94). Genes: ENSNMLG00000013702.1 (A0A8C6TJ85)
  a myo-inositol phosphate + H2O = myo-inositol + phosphate [RHEA:24056]
  1D-myo-inositol 2-phosphate + H2O = myo-inositol + phosphate [RHEA:44152]
  1D-myo-inositol 6-phosphate + H2O = myo-inositol + phosphate [RHEA:44160]
  alpha-D-glucose 1-phosphate + H2O = D-glucose + phosphate [RHEA:19933]
  1D-myo-inositol 1-phosphate + H2O = myo-inositol + phosphate [RHEA:27670]
  1D-myo-inositol 4-phosphate + H2O = myo-inositol + phosphate [RHEA:30735]
  glycerol 2-phosphate + H2O = glycerol + phosphate [RHEA:13105]
  adenosine 2'-phosphate + H2O = adenosine + phosphate [RHEA:37343]
  alpha-D-galactose 1-phosphate + H2O = D-galactose + phosphate [RHEA:29315]
  1D-myo-inositol 3-phosphate + H2O = myo-inositol + phosphate [RHEA:30739]
  1D-myo-inositol 5-phosphate + H2O = myo-inositol + phosphate [RHEA:44156]
  beta-D-fructose 1-phosphate + H2O = D-fructose + phosphate [RHEA:35603]
  D-glucose 6-phosphate + H2O = D-glucose + phosphate [RHEA:16689]
  scyllo-inositol 1-phosphate + H2O = scyllo-inositol + phosphate [RHEA:82131]
Step 2 of 2: inositol-phosphate phosphatase (EC 3.1.3.25); D-galactose 1-phosphate phosphatase (EC 3.1.3.94). Genes: ENSNMLG00000020999.1 (A0A8C6UBL8)
  a myo-inositol phosphate + H2O = myo-inositol + phosphate [RHEA:24056]
  1D-myo-inositol 5-phosphate + H2O = myo-inositol + phosphate [RHEA:44156]
  alpha-D-galactose 1-phosphate + H2O = D-galactose + phosphate [RHEA:29315]
  1D-myo-inositol 6-phosphate + H2O = myo-inositol + phosphate [RHEA:44160]
  alpha-D-glucose 1-phosphate + H2O = D-glucose + phosphate [RHEA:19933]
  1D-myo-inositol 3-phosphate + H2O = myo-inositol + phosphate [RHEA:30739]
  1D-myo-inositol 4-phosphate + H2O = myo-inositol + phosphate [RHEA:30735]
  1D-myo-inositol 1-phosphate + H2O = myo-inositol + phosphate [RHEA:27670]
  glycerol 2-phosphate + H2O = glycerol + phosphate [RHEA:13105]
  adenosine 2'-phosphate + H2O = adenosine + phosphate [RHEA:37343]
  1D-myo-inositol 2-phosphate + H2O = myo-inositol + phosphate [RHEA:44152]
  scyllo-inositol 1-phosphate + H2O = scyllo-inositol + phosphate [RHEA:82131]
  beta-D-fructose 1-phosphate + H2O = D-fructose + phosphate [RHEA:35603]
  D-glucose 6-phosphate + H2O = D-glucose + phosphate [RHEA:16689]
Step 2 of 2: inositol-phosphate phosphatase (EC 3.1.3.25); D-galactose 1-phosphate phosphatase (EC 3.1.3.94). Genes: ENSNMLG00000013702.1 (A0A8C6WP19)
  a myo-inositol phosphate + H2O = myo-inositol + phosphate [RHEA:24056]
  1D-myo-inositol 6-phosphate + H2O = myo-inositol + phosphate [RHEA:44160]
  adenosine 2'-phosphate + H2O = adenosine + phosphate [RHEA:37343]
  alpha-D-glucose 1-phosphate + H2O = D-glucose + phosphate [RHEA:19933]
  1D-myo-inositol 5-phosphate + H2O = myo-inositol + phosphate [RHEA:44156]
  glycerol 2-phosphate + H2O = glycerol + phosphate [RHEA:13105]
  1D-myo-inositol 1-phosphate + H2O = myo-inositol + phosphate [RHEA:27670]
  alpha-D-galactose 1-phosphate + H2O = D-galactose + phosphate [RHEA:29315]
  1D-myo-inositol 3-phosphate + H2O = myo-inositol + phosphate [RHEA:30739]
  1D-myo-inositol 4-phosphate + H2O = myo-inositol + phosphate [RHEA:30735]
  1D-myo-inositol 2-phosphate + H2O = myo-inositol + phosphate [RHEA:44152]
  beta-D-fructose 1-phosphate + H2O = D-fructose + phosphate [RHEA:35603]
  scyllo-inositol 1-phosphate + H2O = scyllo-inositol + phosphate [RHEA:82131]
  D-glucose 6-phosphate + H2O = D-glucose + phosphate [RHEA:16689]
